Organism: Solanum lycopersicum
Source: MapMan bin assignment (MapMan store resource 539)

Genes assigned to this bin (1):
- LOC101249556 (autophagy-related protein 3)

MapMan bin: Protein homeostasis > autophagy > phagophore expansion > ATG8-phosphatidylethanolamine conjugation system > ATG8-conjugation E2 protein (ATG3)
Identifier: 19.3.3.4.3
Parent bin: Protein homeostasis > autophagy > phagophore expansion > ATG8-phosphatidylethanolamine conjugation system
